APOC3: predicted functional interactions
Reactome functional interaction network. Organism: Homo sapiens.

APOC3 has a predicted functional interaction (classifier score) with F2 (0.91).